A KEGG organism pathway
Organism: Sporomusa intestinalis JCM 13218
The steps and any description are KEGG's general ones. This genome's genes are matched to them by orthology.
Only part of this genome's gene assignments is listed here.

## Reactions
* (R)-Methylmalonyl-CoA <=> Succinyl-CoA (R00833, EC 5.4.99.2). Catalysed by methylmalonyl-CoA mutase: scpA (JCM13218_07840).

This pathway is Carbon fixation pathways in prokaryotes - Sporomusa intestinalis JCM 13218.
KEGG pathway sspr00720
Class: Metabolism > Energy metabolism
